# Coenzyme metabolism > coenzyme A biosynthesis > dephospho-coenzyme A kinase

Organism: Solanum lycopersicum
Source: MapMan bin assignment (MapMan store resource 539)

Genes assigned to this bin (1):
- LOC101256544 (dephospho-CoA kinase)

Identifier: 7.4.6
Parent bin: Coenzyme metabolism > coenzyme A biosynthesis
